A KEGG organism pathway
Organism: Mycobacterium kansasii ATCC 12478 (Prokaryotes > Bacteria > Actinomycetota > Mycobacterium)
Projected from a reference pathway through KEGG orthologs, so not all of it need apply to this organism.
Only part of this genome's gene assignments is listed here.

[Reactions]
  Dolichyl phosphate D-mannose + [Protein]-L-serine => (Man)1 (Ser/Thr)1. Dolichyl phosphate D-mannose + [Protein]-L-serine <=> Dolichyl phosphate + G13027 (R07620, EC 2.4.1.109). Catalysed by dolichyl-phosphate-mannose-protein mannosyltransferase: MKAN_08620.

The pathway described above: Mannose type O-glycan biosynthesis - Mycobacterium kansasii ATCC 12478
KEGG pathway mkn00515
Class: Metabolism > Glycan biosynthesis and metabolism
